Pathway: Chloroalkane and chloroalkene degradation - Gluconobacter sphaericus
KEGG pathway gsp00625
Organism: Gluconobacter sphaericus (Prokaryotes > Bacteria > Alphaproteobacteria > Gluconobacter)
Projected from a reference pathway through KEGG orthologs, so not all of it need apply to this organism.
Class: Metabolism > Xenobiotics biodegradation and metabolism

Reactions
- 2-Chloroethanol => Chloroacetaldehyde. 2-Chloroethanol + 2 Ferricytochrome c <=> Chloroacetaldehyde + 2 Ferrocytochrome c + 2 H+ (R05285, EC 1.1.2.8). Catalysed by alcohol dehydrogenase (cytochrome c): IGS75_08895.
- trans-3-Chloro-2-propene-1-ol => trans-3-Chloroallyl aldehyde. trans-3-Chloro-2-propene-1-ol + NAD+ <=> trans-3-Chloroallyl aldehyde + NADH + H+ (R05233, EC 1.1.1.1). Catalysed by S-(hydroxymethyl)glutathione dehydrogenase / alcohol dehydrogenase: IGS75_11465, IGS75_14205, IGS75_14260.
- cis-3-Chloro-2-propene-1-ol => cis-3-Chloroallyl aldehyde. cis-3-Chloro-2-propene-1-ol + NAD+ <=> cis-3-Chloroallyl aldehyde + NADH + H+ (R05234, EC 1.1.1.1). Catalysed by S-(hydroxymethyl)glutathione dehydrogenase / alcohol dehydrogenase: IGS75_11465, IGS75_14205, IGS75_14260.
